Organism: Flavobacterium omnivorum. Proteins placed by automatic annotation (unreviewed entries).

Sub-pathway: 1,4-dihydroxy-2-naphthoate from chorismate
Step 2 of 7: 2-succinyl-5-enolpyruvyl-6-hydroxy-3-cyclohexene-1-carboxylic-acid synthase (EC 2.2.1.9). Genes: menD (SAMN04488062_104114, A0A1G7ZNG0)
  isochorismate + 2-oxoglutarate + H(+) = 5-enolpyruvoyl-6-hydroxy-2-succinyl-cyclohex-3-ene-1-carboxylate + CO2 [RHEA:25593]
Step 6 of 7: 1,4-dihydroxy-2-naphthoyl-CoA synthase (EC 4.1.3.36). Genes: menB (SAMN04488062_104119, A0A1G7ZMC8)
  2-succinylbenzoyl-CoA + H(+) = 1,4-dihydroxy-2-naphthoyl-CoA + H2O [RHEA:26562]

Pathway: 1,4-dihydroxy-2-naphthoate biosynthesis (quinol/quinone metabolism) in Flavobacterium omnivorum.
